geraniol and geranial biosynthesis

Organism: Sphagnum fallax
Source: SfallaxCyc enzyme list, placed on PMN pathways by enzyme name (computationally predicted pathway/genome database)

Identifier: PWY-5829
Synonyms: citral biosynthesis
Pathway class: Monoterpenoid Biosynthesis
Linked pathways: geraniol -> geranyl acetate biosynthesis; geranyl diphosphate -> geranyl diphosphate biosynthesis
Expected taxonomic range: Viridiplantae
Expected taxonomic range: Viridiplantae
References: PMID 17683737, 15184006, 15680986, 20438135, 12481088, 17187833, 17230350, 14657409, 15680985, 16150417, 17592476

Summary (from the reference record of this pathway):
Natural essential oils contain monoterpenes as one of their major constituents. The oil accumulates in glands found in leaves, petals and trichomes, and geraniol is an acyclic monoterpene alcohol that is found in the essential oils of Cymbopogon citratus lemon grass [PMID 17230350], Zingiber officinale ginger [PMID 11743782] and Ocimum basilicum basil [PMID 14657409]. It is also emitted from flowers of many plant species with an intense rose scent. In the camphor tree Cinnamomum tenuipile the leaves accumulate almost 86-98% geraniol in their essential oil [PMID 15680985]. geraniol decreases the acitivity of a key polyamine biosynthesis enzyme, ornithine decarboxylase which is enhanced during cancer growth. The antiproliferative properties of geraniol are based on its inhibitory effect on polyamine metabolism. The oxidation products of geraniol, geranial and neral are often found together,this mixture is also called citral which imparts the characteristic 'lemon' flavor to the oils. Citral is a valuable flavor and scent regent used extensively in food and perfume industry [PMID 16150417], geraniol is also the key precursor of nerol, citronellol and their esters. Many plant enzymes that participate in the biosynthetic pathways of oil compounds have been characterized. geraniol is synthesized from geranyl diphosphate and geraniol synthase (GES) enzyme catalyzing this conversion has been isolated from many species. The flavor and aroma of Solanum lycopersicum has been modified by metabolic engineering of the basil GES gene under the control of the tomato ripening specific polygalactouronase promoter and successfully increased the monoterpene content [PMID 17592476].

Reaction steps:
1. geranyl diphosphate + H2O => geraniol + diphosphate (EC 4.2.3.-; RXN-8618)
   no enzyme is linked to this step in the database
2. NADP+ + geraniol => H+ + NADPH + geranial (EC 1.1.1.183; GERANIOL-DEHYDROGENASE-RXN)
   enzyme: geraniol dehydrogenase, encoded by Sphfalx11G026200
3. geranial <=> neral (RXN-9193; spontaneous)

Genes (1): Sphfalx11G026200
